L-methionine biosynthesis via salvage pathway in Erysiphe pulchra

Class: Amino-acid biosynthesis. Proteins placed by automatic annotation (unreviewed entries).

Sub-pathway: S-methyl-5-thio-alpha-D-ribose 1-phosphate from S-methyl-5'-thioadenosine (phosphorylase route)
Step 1 of 1: S-methyl-5'-thioadenosine phosphorylase (EC 2.4.2.28). Genes: EPUL_001481 (A0A2S4PTE8)
  S-methyl-5'-thioadenosine + phosphate = 5-(methylsulfanyl)-alpha-D-ribose 1-phosphate + adenine [RHEA:11852]

Sub-pathway: L-methionine from S-methyl-5-thio-alpha-D-ribose 1-phosphate
Step 1 of 6: S-methyl-5-thioribose-1-phosphate isomerase (EC 5.3.1.23). Genes: MRI1 (EPUL_002120, A0A2S4PQ87)
  5-(methylsulfanyl)-alpha-D-ribose 1-phosphate = 5-(methylsulfanyl)-D-ribulose 1-phosphate [RHEA:19989]
